One subsystem of ecModel_batch_improved (Yeast-Species-GEMs, ec_Komagataella_pastoris_GEM), a genome-scale metabolic model of Komagataella phaffii GS115: 30 reactions and 14 genes.

1. aldehyde dehydrogenase (3-aminopropanal, NAD), EC 1.2.1.3
   3-aminopropanal + H2O + NAD → beta-alanine + 2 H+ + NADH  (cytoplasm)
   Genes: PAS_chr1-4_0064 or PAS_chr2-1_0453

2. acetaldehyde dehydrogenase, EC 1.2.1.3
   acetaldehyde + H2O + NAD → acetate + H+ + NADH  (cytoplasm)
   Genes: PAS_chr3_0987 or PAS_chr2-1_0453 or PAS_chr4_0043 or PAS_chr2-1_0853 or PAS_chr1-4_0064

3. 2-aminoadipate transaminase, EC 2.6.1.39, 2.6.1.57, 2.6.1.7
   2-oxoadipic acid + L-glutamate → 2-oxoglutarate + L-2-aminoadipate  (cytoplasm)
   Genes: PAS_chr1-4_0579 or PAS_chr1-4_0608 or PAS_chr3_1132

4. phenylalanine transaminase, EC 2.6.1.39, 2.6.1.57
   2-oxoglutarate + L-phenylalanine → keto-phenylpyruvate + L-glutamate  (cytoplasm)
   Genes: PAS_chr1-4_0608

5. phenylpyruvate decarboxylase, EC 4.1.1.43
   H+ + keto-phenylpyruvate → carbon dioxide + phenylacetaldehyde  (cytoplasm)
   Genes: PAS_chr3_0095 or PAS_chr4_0314

6. aldehyde dehydrogenase (phenylacetaldehyde, NAD), EC 1.2.1.3
   H2O + NAD + phenylacetaldehyde → 2 H+ + NADH + phenylacetic acid  (cytoplasm)
   Genes: PAS_chr2-1_0453

7. tryptophan transaminase, EC 2.6.1.57, 2.6.1.7
   keto-phenylpyruvate + L-tryptophan → indole-3-pyruvate + L-phenylalanine  (cytoplasm)
   Genes: PAS_chr4_0147

8. phenylalanine transaminase, EC 2.6.1.57, 2.6.1.7
   L-phenylalanine + pyruvate → keto-phenylpyruvate + L-alanine  (cytoplasm)
   Genes: PAS_chr4_0147

9. phenylalanine transaminase (reversible), EC 2.6.1.39, 2.6.1.57
   keto-phenylpyruvate + L-glutamate → 2-oxoglutarate + L-phenylalanine  (cytoplasm)
   Genes: PAS_chr1-4_0608

10. tryptophan transaminase, EC 2.6.1.39, 2.6.1.57
   2-oxoglutarate + L-tryptophan → indole-3-pyruvate + L-glutamate  (cytoplasm)
   Genes: PAS_chr1-4_0608

11. histidinol-phosphate transaminase, EC 2.6.1.9
   3-(imidazol-4-yl)-2-oxopropyl dihydrogen phosphate + L-glutamate → 2-oxoglutarate + L-histidinol phosphate  (cytoplasm)
   Genes: PAS_chr2-1_0684

12. 2-aminoadipate transaminase (reversible), EC 2.6.1.39, 2.6.1.57, 2.6.1.7
   2-oxoglutarate + L-2-aminoadipate → 2-oxoadipic acid + L-glutamate  (cytoplasm)
   Genes: PAS_chr1-4_0579 or PAS_chr1-4_0608 or PAS_chr3_1132

13. tyrosine transaminase, EC 2.6.1.39, 2.6.1.57
   3-(4-hydroxyphenyl)pyruvate + L-glutamate → 2-oxoglutarate + L-tyrosine  (cytoplasm)
   Genes: PAS_chr1-4_0608

14. tyrosine transaminase (reversible), EC 2.6.1.39, 2.6.1.57
   2-oxoglutarate + L-tyrosine → 3-(4-hydroxyphenyl)pyruvate + L-glutamate  (cytoplasm)
   Genes: PAS_chr1-4_0608

15. tyrosine transaminase, EC 2.6.1.57, 2.6.1.7
   3-(4-hydroxyphenyl)pyruvate + L-alanine → L-tyrosine + pyruvate  (cytoplasm)
   Genes: PAS_chr4_0147

16. tyrosine transaminase (reversible), EC 2.6.1.57, 2.6.1.7
   L-tyrosine + pyruvate → 3-(4-hydroxyphenyl)pyruvate + L-alanine  (cytoplasm)
   Genes: PAS_chr4_0147

17. phenylalanine transaminase (reversible), EC 2.6.1.57, 2.6.1.7
   keto-phenylpyruvate + L-alanine → L-phenylalanine + pyruvate  (cytoplasm)
   Genes: PAS_chr4_0147

18. aspartate transaminase (reversible) (arm)
   L-glutamate + oxaloacetate → pmet_r_0216_REV  (cytoplasm)
   Genes: PAS_chr4_0974 or PAS_chr1-1_0200

19. aspartate transaminase (reversible) (No1)
   4.1459e-07 prot_C4R862 + pmet_r_0216_REV → 2-oxoglutarate + L-aspartate  (cytoplasm)
   Genes: PAS_chr4_0974

20. aspartate transaminase (arm)
   2-oxoglutarate + L-aspartate → pmet_r_0216  (cytoplasm)
   Genes: PAS_chr4_0974 or PAS_chr1-1_0200

21. aspartate transaminase (No1)
   pmet_r_0216 + 5.2411e-07 prot_C4R862 → L-glutamate + oxaloacetate  (cytoplasm)
   Genes: PAS_chr4_0974

22. aspartate transaminase (No2)
   pmet_r_0216 + 5.2411e-07 prot_C4QWE4 → L-glutamate + oxaloacetate  (cytoplasm)
   Genes: PAS_chr1-1_0200

23. L-erythro-4-hydroxyglutamate:2-oxoglutarate aminotransferase (No1)
   2-oxoglutarate + erythro-4-hydroxy-L-glutamic acid + 8.6266e-07 prot_C4R862 → 4-hydroxy-2-oxoglutarate + L-glutamate  (cytoplasm)
   Genes: PAS_chr4_0974

24. aspartate transaminase (reversible) (No2)
   4.1459e-07 prot_C4QWE4 + pmet_r_0216_REV → 2-oxoglutarate + L-aspartate  (cytoplasm)
   Genes: PAS_chr1-1_0200

25. aspartate transaminase (No1)
   L-glutamate [mitochondrion] + oxaloacetate [mitochondrion] + 4.1459e-07 prot_C4QWE4 [cytoplasm] → 2-oxoglutarate [mitochondrion] + L-aspartate [mitochondrion]
   Genes: PAS_chr1-1_0200

26. L-erythro-4-hydroxyglutamate:2-oxoglutarate aminotransferase (No1)
   2-oxoglutarate [mitochondrion] + erythro-4-hydroxy-L-glutamic acid [mitochondrion] + 8.6266e-07 prot_C4QWE4 [cytoplasm] → 4-hydroxy-2-oxoglutarate [mitochondrion] + L-glutamate [mitochondrion]
   Genes: PAS_chr1-1_0200

27. aspartate transaminase (No1)
   2-oxoglutarate [peroxisome] + L-aspartate [peroxisome] + 5.2411e-07 prot_C4R862 [cytoplasm] → L-glutamate [peroxisome] + oxaloacetate [peroxisome]
   Genes: PAS_chr4_0974

28. tyrosine transaminase (No1)
   3-(4-hydroxyphenyl)pyruvate [peroxisome] + L-glutamate [peroxisome] + 4.1459e-07 prot_C4R862 [cytoplasm] → 2-oxoglutarate [peroxisome] + L-tyrosine [peroxisome]
   Genes: PAS_chr4_0974

29. L-erythro-4-hydroxyglutamate:2-oxoglutarate aminotransferase (No1)
   2-oxoglutarate [peroxisome] + erythro-4-hydroxy-L-glutamic acid [peroxisome] + 8.6266e-07 prot_C4R862 [cytoplasm] → 4-hydroxy-2-oxoglutarate [peroxisome] + L-glutamate [peroxisome]
   Genes: PAS_chr4_0974

30. aspartate transaminase (reversible) (No1)
   L-glutamate [peroxisome] + oxaloacetate [peroxisome] + 4.1459e-07 prot_C4R862 [cytoplasm] → 2-oxoglutarate [peroxisome] + L-aspartate [peroxisome]
   Genes: PAS_chr4_0974

Genes: PAS_chr1-4_0579, PAS_chr1-4_0608, PAS_chr3_1132, PAS_chr1-4_0064, PAS_chr2-1_0453, PAS_chr2-1_0684, PAS_chr3_0095, PAS_chr4_0314, PAS_chr3_0987, PAS_chr4_0043, PAS_chr2-1_0853, PAS_chr4_0147, PAS_chr4_0974, PAS_chr1-1_0200

Subsystem: Phenylalanine metabolism